Teichoic acid biosynthesis - Methanothrix thermoacetophila
KEGG pathway mtp00552
Organism: Methanothrix thermoacetophila (Prokaryotes > Archaea > Methanobacteriota > Methanothrix)
The steps and any description are KEGG's general ones. This genome's genes are matched to them by orthology.
Class: Metabolism > Glycan biosynthesis and metabolism

[Reactions]
* di-trans,poly-cis-Undecaprenyl diphosphate => di-trans,poly-cis-Undecaprenyl phosphate. di-trans,poly-cis-Undecaprenyl diphosphate + H2O <=> di-trans,poly-cis-Undecaprenyl phosphate + Orthophosphate (R05627, EC 3.6.1.27). Catalysed by undecaprenyl-diphosphatase: Mthe_1085, Mthe_1629.
